Organism: Micromonas commoda
Source: MapMan bin assignment (PLAZA 5.0)

Genes assigned to this bin (1):
- MCO05G051

MapMan bin: Multi-process regulation > TOR (Target Of Rapamycin) signalling > TOR kinase substrates > S6K-dependent protein translation regulator (MRF)
Identifier: 27.10.2.2
Parent bin: Multi-process regulation > TOR (Target Of Rapamycin) signalling > TOR kinase substrates
